2692629.3 (emmamglass/ProbioticsAndWomensHealth): genome-scale metabolic model of Copranaerobaculum intestinale
File 2692629.3.sbml in the GitHub repository emmamglass/ProbioticsAndWomensHealth.

The model has 877 reactions, 958 metabolites and 741 genes. Metabolites by compartment: cytosol 909, extracellular 49.
The model file names no subsystems; reactions are grouped by the subsystem or pathway that their identifiers have in BiGG, VMH, KEGG or MetaCyc, so a group may be only a fragment of its pathway.

Subsystems (reactions, genes):
- Reactions with no subsystem: 91, 99
- Purine metabolism: 70, 76
- Pyrimidine metabolism: 57, 43
- Exchange and demand reactions: 50, 0
- Transport: 41, 0
- Glycolysis / Gluconeogenesis: 23, 34
- Cysteine and methionine metabolism: 22, 26
- Metabolism of xenobiotics by cytochrome P450: 19, 1
- Arginine and proline metabolism: 18, 19
- Amino sugar and nucleotide sugar metabolism: 18, 31
- Pentose phosphate pathway: 18, 26
- Glycerophospholipid metabolism: 17, 13
- Nicotinate and nicotinamide metabolism: 17, 18
- Glycine, serine and threonine metabolism: 16, 24
- Phenylalanine, tyrosine and tryptophan biosynthesis: 15, 17
- Alanine, aspartate and glutamate metabolism: 14, 30
- One carbon pool by folate: 14, 10
- Terpenoid backbone biosynthesis: 14, 10
- Ubiquinone and other terpenoid-quinone biosynthesis: 13, 7
- Lysine biosynthesis: 12, 21
- Phenylalanine metabolism: 11, 16
- Starch and sucrose metabolism: 10, 18
- Drug metabolism - other enzymes: 10, 11
- Porphyrin and chlorophyll metabolism: 10, 14
- Galactose metabolism: 9, 28
- Pyruvate metabolism: 9, 18
- Fatty acid elongation: 9, 3
- Fructose and mannose metabolism: 8, 46
- Peptidoglycan biosynthesis: 8, 11
- Methane metabolism: 8, 14
- Butanoate metabolism: 8, 5
- Fatty acid biosynthesis: 8, 2
- Lipopolysaccharide biosynthesis: 7, 8
- Glycerolipid metabolism: 7, 12
- Fatty Acid Degradation: 7, 8
- Valine, leucine and isoleucine degradation: 7, 7
- Pantothenate and CoA biosynthesis: 7, 5
- Selenocompound metabolism: 6, 20
- Riboflavin metabolism: 6, 14
- Histidine metabolism: 6, 11
- Propanoate metabolism: 6, 8
- Folate biosynthesis: 6, 3
- Vitamin B6 metabolism: 6, 2
- Streptomycin biosynthesis: 5, 9
- Thiamine metabolism: 5, 6
- Nitrogen metabolism: 5, 8
- Tryptophan metabolism: 5, 8
- Ascorbate and aldarate metabolism: 4, 9
- Phosphonate and phosphinate metabolism: 4, 4
- Glyoxylate and dicarboxylate metabolism: 4, 8
- Aminobenzoate degradation: 4, 6
- Monoterpenoid biosynthesis: 4, 1
- Tyrosine metabolism: 4, 0
- Sulfur metabolism: 3, 4
- Glutathione metabolism: 3, 4
- beta-Alanine metabolism: 3, 4
- Biotin metabolism: 3, 4
- fatty acid beta-oxidation II (peroxisome): 3, 4
- Chloroalkane and chloroalkene degradation: 3, 3
- Pentose and glucuronate interconversions: 3, 3
- D-Glutamine and D-glutamate metabolism: 3, 3
- Limonene and pinene degradation: 3, 3
- Aminoacyl-tRNA biosynthesis: 2, 3
- Carbon fixation in photosynthetic organisms: 2, 6
- Caprolactam degradation: 2, 5
- Styrene degradation: 2, 3
- Benzoate degradation: 2, 3
- D-Alanine metabolism: 2, 3
- Taurine and hypotaurine metabolism: 2, 2
- Citrate cycle (TCA cycle): 2, 3
- Phenylpropanoid biosynthesis: 2, 2
- Cyanoamino acid metabolism: 2, 1
- C5-Branched dibasic acid metabolism: 2, 1
- Butirosin and neomycin biosynthesis: 2, 3
- Valine, leucine and isoleucine biosynthesis: 2, 1
- Synthesis and degradation of ketone bodies: 2, 0
- capsaicin biosynthesis: 2, 0
- superpathway of seleno-compound metabolism: 1, 1
- Penicillin and cephalosporin biosynthesis: 1, 1
- trehalose degradation I (low osmolarity): 1, 1
- N-Glycan biosynthesis: 1, 2
- unsaturated, even numbered fatty acid beta-oxidation: 1, 1
- acetyl-CoA fermentation to butanoate II: 1, 1
- Biosynthesis of ansamycins: 1, 3
- fructoselysine and psicoselysine degradation: 1, 4
- superpathway of (Kdo)2-lipid A biosynthesis: 1, 1
- nylon-6 oligomer degradation: 1, 1
- Chlorocyclohexane and chlorobenzene degradation: 1, 1
- Drug metabolism - cytochrome P450: 1, 1
- Inositol phosphate metabolism: 1, 2
- glycerol degradation V: 1, 1
- molybdenum cofactor biosynthesis: 1, 3
- Biosynthesis of unsaturated fatty acids: 1, 1
- Sphingolipid metabolism: 1, 1
- Steroid hormone biosynthesis: 1, 1
- Glycosphingolipid biosynthesis - ganglio series: 1, 1
- Lysine degradation: 1, 1
- Biosynthesis of vancomycin group antibiotics: 1, 1
- enterobacterial common antigen biosynthesis: 1, 1
- rubber biosynthesis: 1, 0
- mevalonate pathway II (archaea): 1, 0
- nitrogen fixation II (flavodoxin): 1, 0
- iron reduction and absorption: 1, 0
- nitrite-dependent anaerobic methane oxidation: 1, 0
- Bisphenol degradation: 1, 0
- glycine betaine degradation I: 1, 0
- poly(ribitol phosphate) wall teichoic acid biosynthesis I (B. subtilis): 1, 0
- formaldehyde assimilation I (serine pathway): 1, 0
- nitrate reduction I (denitrification): 1, 0
- L-methionine biosynthesis IV (archaea): 1, 0
- nitrate reduction V (assimilatory): 1, 0
- L-lysine biosynthesis I: 1, 0
- superpathway of phospholipid biosynthesis I (bacteria): 1, 0
- 4-aminophenol degradation: 1, 0
- 1,3-propanediol biosynthesis (engineered): 1, 0

Biomass reaction Biomass Reaction: 0.4 Protein biosynthesis + 0.15 RNA transcription + 0.05 DNA replication + 0.05 Lipid + 0.2 Cell Wall polymer + 0.2 Cofactor Pool + 20 H2O + 20 ATP => Biomass + 20 ADP + 20 Phosphate